A KEGG organism pathway
Organism: Panthera leo (lion) (Eukaryotes > Animals > Mammals > Carnivora)
Derived from the reference map by orthology, which does not show that the pathway is active here.

[Interactions and regulation (reference wiring, genes placed by orthology)]
- GHRH activates GHRHR.
- GHRHR activates GNAS/122215360 [GNAS].
- GNAS/122215360 [GNAS] activates ADCY1 group (ADCY1, ADCY2, ADCY3, ADCY4, ADCY5, ADCY6, ADCY7, ADCY8, ADCY9).
- ADCY1 group activates 3',5'-Cyclic AMP.
- 3',5'-Cyclic AMP activates PRKACA/PRKACB.
- PRKACA/PRKACB activates CREB1 group (CREB1, ATF2, ATF4, CREB3L1, CREB3, CREB3L4, CREB3L2, CREB3L3, CREB5, ATF6B) by phosphorylation.
- PRKACA/PRKACB indirectly activates CACNA1S/CACNA1C/CACNA1D.
- CREB1 group induces expression of POU1F1 and FOS.
- FOS induces expression of 122206336 [GH].
- POU1F1 induces expression of 122206336 [GH].
- SST activates SSTR1 group (SSTR1, SSTR2, SSTR3, SSTR5).
- SSTR1 group activates GNAI1/GNAI2/GNAI3.
- GNAI1/GNAI2/GNAI3 inhibits ADCY1 group.
- GHRL activates GHSR.
- GHSR activates GNAQ/GNA11.
- GHSR binds MRAP2.
- GNAQ/GNA11 activates PLCB3 group (PLCB3, PLCB1, PLCB4, PLCB2).
- PLCB3 group activates Diacylglycerol and D-myo-Inositol 1,4,5-trisphosphate.
- Diacylglycerol activates PRKCA/PRKCB/PRKCG.
- D-myo-Inositol 1,4,5-trisphosphate activates ITPR1/ITPR2/ITPR3.
- Calcium cation activates PRKCA/PRKCB/PRKCG.
- PRKCA/PRKCB/PRKCG activates CACNA1S/CACNA1C/CACNA1D.
- 122206336 [GH] activates GHR.
- GHR activates JAK2.
- JAK2 activates PLCG1/PLCG2, SHC1 group (SHC1, SHC2, SHC3, SHC4), STAT1 group (STAT1, STAT3, STAT5B, 122205911 [STAT5A]), IRS1/IRS2/122210266 [IRS3] and PTK2.
- PLCG1/PLCG2 activates Diacylglycerol and D-myo-Inositol 1,4,5-trisphosphate.
- SHC1 group activates GRB2.
- GRB2 activates SOS1/SOS2.
- SOS1/SOS2 activates HRAS/KRAS/NRAS.
- HRAS/KRAS/NRAS activates RAF1.
- RAF1 activates MAP2K1/MAP2K2 by phosphorylation.
- MAP2K1/MAP2K2 activates MAPK1/MAPK3 by phosphorylation.
- MAPK1/MAPK3 induces expression of IGF1, JUNB, SOCS1/SOCS2/SOCS3, IGFALS, FOS and IGFBP3.
- IRS1/IRS2/122210266 [IRS3] activates PIK3R2 group (PIK3R2, PIK3R1, PIK3CA, PIK3CD, PIK3CB, 122226940 [PIK3R1_2_3]).
- PIK3R2 group activates AKT2/AKT3/AKT1.
- AKT2/AKT3/AKT1 inhibits GSK3B.
- AKT2/AKT3/AKT1 indirectly activates MTOR.
- MTOR induces expression of IGF1, JUNB, SOCS1/SOCS2/SOCS3, IGFALS, FOS and IGFBP3.
- GSK3B represses expression of IGF1, JUNB, SOCS1/SOCS2/SOCS3, IGFALS, FOS and IGFBP3.
- STAT1 group induces expression of IGF1, JUNB, SOCS1/SOCS2/SOCS3, IGFALS, FOS and IGFBP3.
- PTK2 activates BCAR1 and CRKL/CRK.
- CRKL/CRK activates MAP3K1.
- MAP3K1 activates MAP2K3/MAP2K4/MAP2K6 by phosphorylation.
- MAP2K3/MAP2K4/MAP2K6 activates MAPK8/MAPK9/MAPK10 and MAPK14 group (MAPK14, MAPK13, MAPK12, MAPK11) by phosphorylation.
- BCAR1 activates MAP3K1.

[Genes]
- PIK3CA (122198690): phosphatidylinositol-4,5-bisphosphate 3-kinase catalytic subunit alpha/beta/delta [K00922; EC 2.7.1.153]
- PIK3CD (122227659): phosphatidylinositol-4,5-bisphosphate 3-kinase catalytic subunit alpha/beta/delta [K00922; EC 2.7.1.153]
- PIK3CB (122229483): phosphatidylinositol-4,5-bisphosphate 3-kinase catalytic subunit alpha/beta/delta [K00922; EC 2.7.1.153]
- PLCG1 (122215535): phosphatidylinositol phospholipase C, gamma-1 [K01116; EC 3.1.4.11]
- PIK3R2 (122214173): phosphoinositide-3-kinase regulatory subunit alpha/beta/delta [K02649]
- PIK3R1 (122220865): phosphoinositide-3-kinase regulatory subunit alpha/beta/delta [K02649]
- 122226940: phosphoinositide-3-kinase regulatory subunit alpha/beta/delta [K02649]
- PRKCA (122207303): classical protein kinase C alpha type [K02677; EC 2.7.11.13]
- HRAS (122199586): GTPase HRas [K02833]
- GSK3B (122229720): glycogen synthase kinase 3 beta [K03083; EC 2.7.11.26]
- SOS1 (122216393): son of sevenless [K03099]
- SOS2 (122222562): son of sevenless [K03099]
- SSTR1 (122221306): somatostatin receptor 1 [K04217]
- SSTR2 (122207404): somatostatin receptor 2 [K04218]
- SSTR3 (122225093): somatostatin receptor 3 [K04219]
- SSTR5 (122210189): somatostatin receptor 5 [K04221]
- GHSR (122198630): growth hormone secretagogue receptor [K04284]
- PRKACA (122214051): protein kinase A [K04345; EC 2.7.11.11]
- PRKACB (122227724): protein kinase A [K04345; EC 2.7.11.11]
- GRB2 (122207289): growth factor receptor-bound protein 2 [K04364]
- RAF1 (122203952): RAF proto-oncogene serine/threonine-protein kinase [K04366; EC 2.7.11.1]
- MAP2K1 (122221892): mitogen-activated protein kinase kinase 1 [K04368; EC 2.7.12.2]
- MAP2K2 (122213780): mitogen-activated protein kinase kinase 2 [K04369; EC 2.7.12.2]
- MAPK1 (122203763): mitogen-activated protein kinase 1/3 [K04371; EC 2.7.11.24]
- MAPK3 (122209715): mitogen-activated protein kinase 1/3 [K04371; EC 2.7.11.24]
- ATF4 (122225150): cyclic AMP-dependent transcription factor ATF-4 [K04374]
- FOS (122222954): proto-oncogene protein c-fos [K04379]
- MAP3K1 (122220116): mitogen-activated protein kinase kinase kinase 1 [K04416; EC 2.7.11.25]
- MAP2K4 (122207390): mitogen-activated protein kinase kinase 4 [K04430; EC 2.7.12.2]
- MAP2K3 (122206095): mitogen-activated protein kinase kinase 3 [K04432; EC 2.7.12.2]
- MAP2K6 (122206178): mitogen-activated protein kinase kinase 6 [K04433; EC 2.7.12.2]
- CRKL (122203174): C-crk adapter molecule crk [K04438]
- CRK (122206863): C-crk adapter molecule crk [K04438]
- MAPK8 (122202777): mitogen-activated protein kinase 8/9/10 (c-Jun N-terminal kinase) [K04440; EC 2.7.11.24]
- MAPK9 (122216097): mitogen-activated protein kinase 8/9/10 (c-Jun N-terminal kinase) [K04440; EC 2.7.11.24]
- MAPK10 (122218073): mitogen-activated protein kinase 8/9/10 (c-Jun N-terminal kinase) [K04440; EC 2.7.11.24]
- MAPK14 (122219824): p38 MAP kinase [K04441; EC 2.7.11.24]
- MAPK13 (122219827): p38 MAP kinase [K04441; EC 2.7.11.24]
- MAPK12 (122225290): p38 MAP kinase [K04441; EC 2.7.11.24]
- MAPK11 (122225291): p38 MAP kinase [K04441; EC 2.7.11.24]
- JAK2 (122205362): Janus kinase 2 [K04447; EC 2.7.10.2]
- ATF2 (122226271): cyclic AMP-dependent transcription factor ATF-2 [K04450]
- AKT2 (122209105): RAC serine/threonine-protein kinase [K04456; EC 2.7.11.1]
- AKT3 (122212478): RAC serine/threonine-protein kinase [K04456; EC 2.7.11.1]
- AKT1 (122223188): RAC serine/threonine-protein kinase [K04456; EC 2.7.11.1]
- CREBBP (122209604): E1A/CREB-binding protein [K04498; EC 2.3.1.48]
- EP300 (122225168): E1A/CREB-binding protein [K04498; EC 2.3.1.48]
- GHRHR (122213515): growth hormone releasing hormone receptor [K04584]
- GNAI1 (122206866): guanine nucleotide-binding protein G(i) subunit alpha [K04630]
- GNAI2 (122214373): guanine nucleotide-binding protein G(i) subunit alpha [K04630]
- GNAI3 (122228292): guanine nucleotide-binding protein G(i) subunit alpha [K04630]
- GNAS (122215356): guanine nucleotide-binding protein G(s) subunit alpha [K04632]
- 122215360: guanine nucleotide-binding protein G(s) subunit alpha [K04632]
- GNAQ (122204407): guanine nucleotide-binding protein G(q) subunit alpha [K04634]
- GNA11 (122213746): guanine nucleotide-binding protein subunit alpha-11 [K04635]
- STAT3 (122205914): signal transducer and activator of transcription 3 [K04692]
- SOCS1 (122209833): suppressor of cytokine signaling 1 [K04694]
- SOCS2 (122224929): suppressor of cytokine signaling 2 [K04695]
- SOCS3 (122206584): suppressor of cytokine signaling 3 [K04696]
- CACNA1C (122224071): voltage-dependent calcium channel L type alpha-1C [K04850]
- CACNA1D (122213106): voltage-dependent calcium channel L type alpha-1D [K04851]
- CACNA1S (122212066): voltage-dependent calcium channel L type alpha-1S [K04857]
- ITPR1 (122214597): inositol 1,4,5-triphosphate receptor type 1 [K04958]
- ITPR2 (122224364): inositol 1,4,5-triphosphate receptor type 2 [K04959]
- ITPR3 (122219786): inositol 1,4,5-triphosphate receptor type 3 [K04960]
- GHR (122226891): growth hormone receptor [K05080]
- SST (122198742): somatostatin [K05237]
- GHRL (122203744): ghrelin [K05254]
- GHRH (122215195): growth hormone-releasing hormone [K05260]
- 122206336: growth hormone [K05438]
- IGF1 (122225002): insulin-like growth factor 1 [K05459]
- PTK2 (122211150): focal adhesion kinase 1 [K05725; EC 2.7.10.2]
- BCAR1 (122208320): breast cancer anti-estrogen resistance 1 [K05726]
- PLCB3 (122200177): phosphatidylinositol phospholipase C, beta [K05858; EC 3.1.4.11]
- PLCB1 (122215803): phosphatidylinositol phospholipase C, beta [K05858; EC 3.1.4.11]
- PLCB4 (122215806): phosphatidylinositol phospholipase C, beta [K05858; EC 3.1.4.11]
- PLCB2 (122222194): phosphatidylinositol phospholipase C, beta [K05858; EC 3.1.4.11]
- PLCG2 (122207910): phosphatidylinositol phospholipase C, gamma-2 [K05859; EC 3.1.4.11]
- CREB1 (122226550): cyclic AMP-responsive element-binding protein 1 [K05870]
- SHC1 (122211751): SHC-transforming protein 1 [K06279]
- IRS2 (122214992): insulin receptor substrate 2 [K07187]
- MTOR (122228743): serine/threonine-protein kinase mTOR [K07203; EC 2.7.11.1]
- KRAS (122224356): GTPase KRas [K07827]
- NRAS (122228482): GTPase NRas [K07828]
- ADCY1 (122205274): adenylate cyclase 1 [K08041; EC 4.6.1.1]
- ADCY2 (122228354): adenylate cyclase 2 [K08042; EC 4.6.1.1]
- ADCY3 (122216552): adenylate cyclase 3 [K08043; EC 4.6.1.1]
- ADCY4 (122222398): adenylate cyclase 4 [K08044; EC 4.6.1.1]
- ADCY5 (122198936): adenylate cyclase 5 [K08045; EC 4.6.1.1]
- ADCY6 (122224489): adenylate cyclase 6 [K08046; EC 4.6.1.1]
- ADCY7 (122207782): adenylate cyclase 7 [K08047; EC 4.6.1.1]
- ADCY8 (122210738): adenylate cyclase 8 [K08048; EC 4.6.1.1]
- ADCY9 (122210318): adenylate cyclase 9 [K08049; EC 4.6.1.1]
- JUNB (122214010): transcription factor jun-B [K09028]
- CREB5 (122209186): cyclic AMP-responsive element-binding protein 5 [K09047]
- CREB3L1 (122200155): cyclic AMP-responsive element-binding protein 3 [K09048]
- CREB3 (122204981): cyclic AMP-responsive element-binding protein 3 [K09048]
- CREB3L4 (122211899): cyclic AMP-responsive element-binding protein 3 [K09048]
- CREB3L2 (122212132): cyclic AMP-responsive element-binding protein 3 [K09048]
- CREB3L3 (122213267): cyclic AMP-responsive element-binding protein 3 [K09048]
- ATF6B (122219725): cyclic AMP-dependent transcription factor ATF-6 beta [K09049]
- POU1F1 (122229833): POU domain transcription factor, class 1 [K09363]
- IGFBP3 (122205284): insulin-like growth factor-binding protein 3 [K10138]
- STAT1 (122226406): signal transducer and activator of transcription 1 [K11220]
- 122205911: signal transducer and activator of transcription 5A [K11223]
- STAT5B (122205913): signal transducer and activator of transcription 5B [K11224]
- IRS1 (122226714): insulin receptor substrate 1 [K16172]
- IGFALS (122209419): insulin-like growth factor-binding protein complex acid labile subunit [K17256]
- 122210266: insulin receptor substrate 3 [K17445]
- SHC2 (122213645): SHC-transforming protein 2 [K17447]
- SHC3 (122204960): SHC-transforming protein 3 [K17448]
- SHC4 (122222065): SHC-transforming protein 4 [K17449]
- PRKCB (122209806): classical protein kinase C beta type [K19662; EC 2.7.11.13]
- PRKCG (122208515): classical protein kinase C gamma type [K19663; EC 2.7.11.13]
- MRAP2 (122219087): melanocortin-2 receptor accessory protein 2 [K25968]

The pathway described above: Growth hormone synthesis, secretion and action - Panthera leo (lion)
KEGG pathway plez04935
Class: Organismal Systems > Endocrine system
